One subsystem of EMBL GEMs Flavobacterium hydatis DSM 2063, a genome-scale metabolic model of Flavobacterium hydatis DSM 2063: 5 reactions and 4 genes.
The model file names no subsystems; reactions are grouped by the subsystem or pathway that their identifiers have in BiGG, VMH, KEGG or MetaCyc, so a group may be only a fragment of its pathway.

reaction | equation | compartment | EC | gene rule | PMID
Adenosine 5'-phosphosulfate reductase; | Adenosine 5'-phosphosulfate + Reduced thioredoxin → AMP + 2 H+ + Sulfite + Oxidized thioredoxin | cytosol | 1.8.4.10 | WP_035619814.1 | -
Sulfite reductase (NADPH2) | 5 H+ + 3 NADPH + Sulfite → 3 H2O + Hydrogen sulfide + 3 NADP+ | cytosol | 1.8.1.2 | WP_035619809.1 and WP_051885590.1 | -
Thiosulfate Reductase | 2 Reduced glutathione + Thiosulfate ⇌ Oxidized glutathione + Hydrogen sulfide + Sulfite | cytosol | 2.8.1.3 | - | -
FMNH2 dependent monooxygenase | Reduced FMN + O2 + Taurine → Aminoacetaldehyde + FMN + H+ + H2O + Sulfite | cytosol | - | - | -
Aminoacetaldehyde oxidation | Aminoacetaldehyde + H2O + NAD+ → Glycine + 2 H+ + NADH | cytosol | - | WP_035624201.1 | -

Genes: WP_035624201.1, WP_035619814.1, WP_035619809.1, WP_051885590.1

Subsystem: Sulfur metabolism